A KEGG organism pathway
Organism: Marinimicrobium sp. C6131 (Prokaryotes > Bacteria > other Gammaproteobacteria > Marinimicrobium)
Genes are placed on KEGG's reference pathway by orthology. The organism may not use every step.

Genes
* fliE (OOT55_03985): flagellar hook-basal body complex protein FliE [K02408]
* fliF (OOT55_03990): flagellar basal-body MS-ring/collar protein FliF [K02409]
* fliG (OOT55_03995): flagellar motor switch protein FliG [K02410]
* OOT55_04000: flagellar assembly protein FliH [K02411]
* fliI (OOT55_04005): flagellar protein export ATPase FliI [K02412; EC 7.4.2.8]
* fliJ (OOT55_04010): flagellar export protein FliJ [K02413]
* OOT55_04030: flagellar hook-length control protein FliK [K02414]
* OOT55_04035: flagellar basal body-associated FliL family protein [K02415]
* OOT55_15080: flagellar basal body-associated FliL family protein [K02415]
* fliM (OOT55_04040): flagellar motor switch protein FliM [K02416]
* fliN (OOT55_04045): flagellar motor switch protein FliN [K02417]
* fliO (OOT55_04050): flagellar biosynthetic protein FliO [K02418]
* fliP (OOT55_04055): flagellar type III secretion system pore protein FliP [K02419]
* fliQ (OOT55_04060): flagellar biosynthesis protein FliQ [K02420]
* fliR (OOT55_04065): flagellar biosynthetic protein FliR [K02421]
* flhA (OOT55_04075): flagellar biosynthesis protein FlhA [K02400]
* flhB (OOT55_04070): flagellar biosynthesis protein FlhB [K02401]
* flgA (OOT55_06490): flagellar basal body P-ring formation chaperone FlgA [K02386]
* flgB (OOT55_03825): flagellar basal body rod protein FlgB [K02387]
* flgC (OOT55_03830): flagellar basal body rod protein FlgC [K02388]
* OOT55_03835: flagellar hook assembly protein FlgD [K02389]
* OOT55_03840: flagellar hook-basal body complex protein [K02390]
* OOT55_03845: flagellar basal body rod protein FlgF [K02391]
* flgG (OOT55_03850): flagellar basal-body rod protein FlgG [K02392]
* flgH (OOT55_03855): flagellar basal body L-ring protein FlgH [K02393]
* OOT55_03860: flagellar basal body P-ring protein FlgI [K02394]
* flgJ (OOT55_03865): flagellar assembly peptidoglycan hydrolase FlgJ [K02395]
* flgK (OOT55_03870): flagellar hook-associated protein FlgK [K02396]
* flgL (OOT55_03875): flagellar hook-associated protein FlgL [K02397]
* OOT55_07005: OmpA family protein [K21218]
* OOT55_03905: flagellin [K02406]
* fliD (OOT55_03915): flagellar filament capping protein FliD [K02407]
* fliS (OOT55_03920): flagellar export chaperone FliS [K02422]
* OOT55_03880: flagellar protein FliT [K02423]
* OOT55_03925: hypothetical protein [K02423]
* OOT55_04115: flagellar motor protein [K02556]
* pomA (OOT55_10100): flagellar motor protein PomA [K02556]
* motD (OOT55_04120): flagellar motor protein MotD [K02557]
* OOT55_10095: MotB family protein [K02557]
* flgM (OOT55_06495): flagellar biosynthesis anti-sigma factor FlgM [K02398]
* OOT55_06500: flagellar protein FlgN [K02399]
* rpoD (OOT55_09525): RNA polymerase sigma factor RpoD [K03086]
* OOT55_03930: sigma-54 dependent transcriptional regulator [K10941]
* OOT55_01840: RNA polymerase factor sigma-54 [K03092]
* OOT55_03960: sigma-54 dependent transcriptional regulator [K10943]
* OOT55_04090: RNA polymerase sigma factor FliA [K02405]

This pathway is Flagellar assembly - Marinimicrobium sp. C6131.
KEGG pathway mke02040
Class: Cellular Processes > Cell motility
